Organism: Saccharicrinis carchari. Proteins placed by automatic annotation (unreviewed entries).

Sub-pathway: chorismate from D-erythrose 4-phosphate and phosphoenolpyruvate
Step 1 of 7: 3-deoxy-7-phosphoheptulonate synthase (EC 2.5.1.54). Genes: SAMN06265379_111129 (A0A521EY47)
  D-erythrose 4-phosphate + phosphoenolpyruvate + H2O = 7-phospho-2-dehydro-3-deoxy-D-arabino-heptonate + phosphate [RHEA:14717]
Step 3 of 7: 3-dehydroquinate dehydratase (EC 4.2.1.10). Genes: aroQ (SAMN06265379_101321, A0A521APW3)
  3-dehydroquinate = 3-dehydroshikimate + H2O [RHEA:21096]
Step 5 of 7: shikimate kinase (EC 2.7.1.71). Genes: aroK (SAMN06265379_103446, A0A521CSP2)
  shikimate + ATP = 3-phosphoshikimate + ADP + H(+) [RHEA:13121]
Step 6 of 7: 3-phosphoshikimate 1-carboxyvinyltransferase (EC 2.5.1.19). Genes: aroA (SAMN06265379_101128, A0A521AGC3)
  3-phosphoshikimate + phosphoenolpyruvate = 5-O-(1-carboxyvinyl)-3-phosphoshikimate + phosphate [RHEA:21256]
Step 7 of 7: chorismate synthase (EC 4.2.3.5). Genes: aroC (SAMN06265379_106102, A0A521DRG2)
  5-O-(1-carboxyvinyl)-3-phosphoshikimate = chorismate + phosphate [RHEA:21020]

Pathway: chorismate biosynthesis (metabolic intermediate biosynthesis) in Saccharicrinis carchari.
